One subsystem of EMBL GEMs Nocardiopsis salina YIM 90010, a genome-scale metabolic model of Nocardiopsis salina YIM 90010: 13 reactions and 13 genes.
The model file names no subsystems; reactions are grouped by the subsystem or pathway that their identifiers have in BiGG, VMH, KEGG or MetaCyc, so a group may be only a fragment of its pathway.

1. Adenosylhomocysteinase, EC 3.3.1.1
   S-Adenosyl-L-homocysteine + H2O <-> Adenosine + L-Homocysteine  (cytosol)
   Genes: WP_017613514.1

2. Cystathionine beta synthase, EC 4.2.1.22
   L-Homocysteine + L-Serine -> L-Cystathionine + H2O  (cytosol)
   Genes: WP_017614852.1

3. Cystathionine g lyase, EC 4.4.1.1
   L-Cystathionine + H2O -> 2-Oxobutanoate + L-Cysteine + Ammonium  (cytosol)

4. Homocysteine S-methyltransferase, EC 2.1.1.10
   S-Adenosyl-L-methionine + L-Homocysteine -> S-Adenosyl-L-homocysteine + H+ + L-Methionine  (cytosol)
   Genes: WP_017612951.1 or WP_017613049.1

5. Cytosine 5 methyltransferase, EC 2.1.1.37
   S-Adenosyl-L-methionine + Cytosine <-> S-Adenosyl-L-homocysteine + H+ + 5-Methylcytosine  (cytosol)
   Genes: WP_083931822.1

6. Methionine adenosyltransferase, EC 2.5.1.6
   ATP + H2O + L-Methionine -> S-Adenosyl-L-methionine + Phosphate + Diphosphate  (cytosol)
   Genes: WP_017614386.1

7. Methionine g lyase, EC 4.4.1.11
   H2O + L-Methionine -> 2-Oxobutanoate + Ammonium + Methanethiol  (cytosol)
   Genes: WP_017614748.1

8. Methionine oxidation (spontaneous)
   Hydrogen peroxide + L-Methionine -> H2O + L-Methionine Sulfoxide  (cytosol)
   Genes: none (spontaneous)

9. L-methionine-S-oxide reductase, EC 1.8.4.14
   L-Methionine Sulfoxide + Reduced thioredoxin -> H2O + L-Methionine + Oxidized thioredoxin  (cytosol)
   Genes: (WP_017613751.1 and WP_017614196.1) or (WP_017613751.1 and WP_017615595.1)

10. Methionine oxidation 2 (spontaneous)
   Hydrogen peroxide + L-Methionine -> H2O + L-methionine-R-sulfoxide  (cytosol)
   Genes: none (spontaneous)

11. L-methionine-R-sulfoxide reductase, EC 1.8.4.14
   L-methionine-R-sulfoxide + Reduced thioredoxin -> H2O + L-Methionine + Oxidized thioredoxin  (cytosol)
   Genes: WP_017613274.1

12. Methionine synthase, EC 2.1.1.13
   5-Methyltetrahydrofolate + L-Homocysteine -> H+ + L-Methionine + 5,6,7,8-Tetrahydrofolate  (cytosol)
   Genes: WP_017611909.1 or WP_017614924.1

13. METS, EC 2.1.1.13
   5-Methyltetrahydrofolate + L-Homocysteine -> L-Methionine + 5,6,7,8-Tetrahydrofolate  (cytosol)
   Genes: WP_017614924.1

Subsystem: Methionine Metabolism